Protein modification > cysteine disulfide formation > mitochondrion > disulfide carrier protein (MIA40)
Aquilegia oxysepala, MapMan bin assignment (PLAZA 5.0)

Identifier: 18.12.3.2
Parent bin: Protein modification > cysteine disulfide formation > mitochondrion

Genes assigned to this bin (1):
- Aqoxy3G04335
